Clusters of the STRING functional association network
Organism: Bacillus pumilus SAFR-032

Sortase family, and Cell adhesion: BPUM_RS01860, BPUM_RS03940, BPUM_RS03945, BPUM_RS03950, BPUM_RS04525
Mixed, incl. Glycoside metabolic process, and EamA-like transporter family: BPUM_RS02860, BPUM_RS02865, BPUM_RS02870, BPUM_RS02875, BPUM_RS08435, BPUM_RS09390, bshB2, BPUM_RS09400, BPUM_RS09405, rarD, BPUM_RS09415, BPUM_RS14430
Glycoside metabolic process, and HSP20-like chaperone: bshB2, BPUM_RS09400, BPUM_RS09405, rarD, BPUM_RS09415
Mixed, incl. Cation efflux family, and Six-bladed beta-propeller, TolB-like: BPUM_RS02860, BPUM_RS02865, BPUM_RS02870, BPUM_RS02875, BPUM_RS14430
Mixed, incl. Phosphate ion transport, and Alkaline phosphatase: BPUM_RS03345, BPUM_RS03350, BPUM_RS03855, corA, BPUM_RS03865, BPUM_RS04640, BPUM_RS11045, pstB, pstB-2, pstA, pstC, BPUM_RS11135, BPUM_RS11630, hxlB, hxlA, hxlR, BPUM_RS11650, BPUM_RS11655, BPUM_2337, BPUM_RS11660, BPUM_RS11665, BPUM_RS14525
Mixed, incl. Formaldehyde assimilation, and Toxin activity: BPUM_RS03855, corA, BPUM_RS03865, BPUM_RS11045, BPUM_RS11630, hxlB, hxlA, hxlR, BPUM_RS11650, BPUM_RS11655, BPUM_2337, BPUM_RS11660, BPUM_RS11665, BPUM_RS14525
Formaldehyde assimilation, and Oxalate metabolic process: hxlB, hxlA, hxlR, BPUM_RS11650, BPUM_RS14525
Mixed, incl. Toxin activity, and Cobalt ion transport: BPUM_RS03855, corA, BPUM_RS03865, BPUM_RS11655, BPUM_2337, BPUM_RS11660, BPUM_RS11665
Phosphate transport, and Bacterial extracellular solute-binding protein: pstB, pstB-2, pstA, pstC, BPUM_RS11135
Mixed, incl. Small multidrug resistance protein, and Ribonucleoside-diphosphate reductase complex: BPUM_RS03955, BPUM_RS03960, BPUM_RS03965, BPUM_RS03970, BPUM_RS03975, BPUM_RS18690, BPUM_RS06125, BPUM_RS06130, erbB, erbA, BPUM_RS08175, BPUM_RS08180, BPUM_RS08185, miaA, hfq, BPUM_RS08200, BPUM_RS08205, nrdI, nrdE, nrdF, BPUM_RS08225
Mixed, incl. Ribonucleoside-diphosphate reductase complex, and Small multidrug resistance protein: erbB, erbA, BPUM_RS08175, BPUM_RS08180, BPUM_RS08185, miaA, hfq, BPUM_RS08200, BPUM_RS08205, nrdI, nrdE, nrdF, BPUM_RS08225
Mixed, incl. LSM domain superfamily, and tRNA processing: BPUM_RS08185, miaA, hfq, BPUM_RS08200, BPUM_RS08205
Small multidrug resistance protein, and Double-strand break repair: BPUM_RS03955, BPUM_RS03960, BPUM_RS03965, BPUM_RS03970, BPUM_RS03975
Mixed, incl. P-type ATPase, subfamily IB, and Alanine, aspartate and glutamate metabolism: BPUM_RS01575, BPUM_RS01580, BPUM_RS01735, BPUM_RS01740, BPUM_RS01745, BPUM_RS02555, BPUM_RS02560, BPUM_RS06455, BPUM_RS06540, czrA, BPUM_RS09375, asnB, BPUM_RS14530, BPUM_RS14990, bdbC, BPUM_RS15000, BPUM_RS15005, aspA, BPUM_RS15050, BPUM_RS19470, BPUM_RS15055, copZ, BPUM_RS15065, BPUM_RS15070, BPUM_3025, BPUM_3027, BPUM_RS15570, BPUM_RS17550, BPUM_RS17555, BPUM_RS17560, nhaC, aspA-2, BPUM_RS17575, BPUM_RS17580
Mixed, incl. P-type ATPase, subfamily IB, and Copper ion binding: BPUM_RS01735, BPUM_RS01740, BPUM_RS01745, BPUM_RS06455, BPUM_RS06540, czrA, BPUM_RS09375, BPUM_RS14530, BPUM_RS14990, bdbC, BPUM_RS15000, BPUM_RS15005, BPUM_RS15050, BPUM_RS19470, BPUM_RS15055, copZ, BPUM_RS15065, BPUM_RS15070, BPUM_3025, BPUM_3027
Mixed, incl. P-type ATPase, subfamily IB, and Copper ion binding: BPUM_RS06455, BPUM_RS06540, czrA, BPUM_RS09375, BPUM_RS15005, BPUM_RS15050, BPUM_RS19470, BPUM_RS15055, copZ, BPUM_RS15065, BPUM_RS15070, BPUM_3025, BPUM_3027
Heavy metal-associated domain, copper ion-binding, and Metal-sensitive transcriptional repressor: BPUM_RS06455, BPUM_RS09375, BPUM_RS15055, copZ, BPUM_RS15065
Mixed, incl. Sodium:dicarboxylate symporter, conserved site: BPUM_RS15050, BPUM_RS19470, BPUM_RS15070, BPUM_3025, BPUM_3027
Mixed, incl. Lactone metabolic process, and Aminoglycoside 3-N-acetyltransferase-like: BPUM_RS01735, BPUM_RS01740, BPUM_RS01745, BPUM_RS14530, BPUM_RS14990, bdbC, BPUM_RS15000
Mixed, incl. Asparaginase activity, and Aspartate ammonia-lyase: BPUM_RS01575, BPUM_RS01580, BPUM_RS02560, asnB, aspA, BPUM_RS15570, BPUM_RS17550, BPUM_RS17555, BPUM_RS17560, nhaC, aspA-2, BPUM_RS17575, BPUM_RS17580
Asparaginase activity, and Aspartate ammonia-lyase: BPUM_RS02560, aspA, aspA-2, BPUM_RS17575, BPUM_RS17580
Mixed, incl. Domain of unknown function DUF5082, and Protein of unknown function DUF5344: BPUM_RS01575, BPUM_RS01580, BPUM_RS17550, BPUM_RS17555, BPUM_RS17560, nhaC
Mixed, incl. Glutathione metabolism, and Carbohydrate transmembrane transport: BPUM_RS05925, BPUM_RS05930, BPUM_RS05935, BPUM_RS05940, BPUM_RS05945, ggt, BPUM_1165, BPUM_RS05960, gatC, BPUM_RS05970, BPUM_RS05975, BPUM_RS05980, BPUM_RS06015, BPUM_RS06020, BPUM_RS07200, BPUM_RS07205, BPUM_RS07210, srlA, srlE, BPUM_RS07225, BPUM_RS07230, BPUM_RS07350, BPUM_RS10665, BPUM_RS10670, mce, BPUM_2133, BPUM_RS13150, pepV, BPUM_RS13160, pepA, BPUM_RS17585, BPUM_RS17590, BPUM_RS17595, BPUM_RS17600, BPUM_RS17605, pepT, BPUM_RS17615
Mixed, incl. Carbohydrate transmembrane transport, and Phosphate transporter: BPUM_RS05925, BPUM_RS05930, BPUM_RS05935, BPUM_RS05940, BPUM_RS05945, BPUM_1165, BPUM_RS05960, gatC, BPUM_RS05970, BPUM_RS05975, BPUM_RS05980, BPUM_RS06015, BPUM_RS06020, BPUM_RS07200, BPUM_RS07205, BPUM_RS07210, srlA, srlE, BPUM_RS07225, BPUM_RS07230, BPUM_RS07350
Putative sugar-binding domain, and Carbohydrate transmembrane transport: BPUM_RS05960, gatC, BPUM_RS05970, BPUM_RS05975, BPUM_RS05980, BPUM_RS06015, BPUM_RS06020, BPUM_RS07200, BPUM_RS07205, BPUM_RS07210, srlA, srlE, BPUM_RS07225
Dihydrodipicolinate reductase, N-terminal, and Fructose and mannose metabolism: BPUM_RS07205, BPUM_RS07210, srlA, srlE, BPUM_RS07225
Mixed, incl. Polyol transmembrane transport, and Zinc-binding dehydrogenase: BPUM_RS05960, gatC, BPUM_RS05970, BPUM_RS05975, BPUM_RS05980
Phosphate transporter, and Sporulation: BPUM_RS05925, BPUM_RS05930, BPUM_RS05935, BPUM_RS05940, BPUM_RS07350
Mixed, incl. ArgE/DapE/ACY1/CPG2/YscS, conserved site, and Glutathione metabolism: ggt, BPUM_RS10665, BPUM_RS10670, mce, BPUM_2133, BPUM_RS13150, pepV, BPUM_RS13160, pepA, BPUM_RS17585, BPUM_RS17590, BPUM_RS17595, BPUM_RS17600, BPUM_RS17605, pepT, BPUM_RS17615
Mixed, incl. Peptide catabolic process, and Macro domain-like: ggt, BPUM_RS13150, pepV, BPUM_RS13160, pepA, pepT
TrkA-C domain, and Sodium transport: BPUM_RS05610, BPUM_RS06300, BPUM_RS06795, BPUM_RS07385, nhaK
Mixed, incl. Tuberculosis, and Helix-turn-helix XRE-family like proteins: BPUM_RS17585, BPUM_RS17590, BPUM_RS17595, BPUM_RS17600, BPUM_RS17605
Mixed, incl. Peptidyl-serine acetylation, and Secondary metabolic process: BPUM_RS00855, BPUM_RS00860, BPUM_RS00865, BPUM_RS00870, BPUM_RS02130, BPUM_RS02610, BPUM_RS02890, BPUM_RS19535, BPUM_RS02900, BPUM_RS03055, BPUM_RS03060, BPUM_RS03065, BPUM_RS03070, BPUM_RS03075, BPUM_RS03080, BPUM_RS03085, BPUM_RS03735, BPUM_RS03740, BPUM_RS03745, BPUM_RS04810, BPUM_RS05220, BPUM_RS05225, BPUM_RS05230, BPUM_RS05235, BPUM_RS05240, BPUM_RS05250, BPUM_RS05255, BPUM_RS05260, BPUM_RS05265, BPUM_RS05270, BPUM_RS05275, BPUM_RS05280, BPUM_RS05820, BPUM_RS06115, BPUM_RS06425, BPUM_RS08345, BPUM_RS10500, BPUM_RS10505, BPUM_RS10510, BPUM_RS10515, BPUM_RS10520, polYB, BPUM_RS10530, BPUM_RS10535, BPUM_RS11165, BPUM_RS17680
Mixed, incl. Peptidyl-serine acetylation, and Secondary metabolic process: BPUM_RS00855, BPUM_RS00860, BPUM_RS00865, BPUM_RS00870, BPUM_RS02130, BPUM_RS02610, BPUM_RS03055, BPUM_RS03060, BPUM_RS03065, BPUM_RS03070, BPUM_RS03075, BPUM_RS03080, BPUM_RS03085, BPUM_RS03735, BPUM_RS03740, BPUM_RS03745, BPUM_RS04810, BPUM_RS05220, BPUM_RS05225, BPUM_RS05230, BPUM_RS05235, BPUM_RS05240, BPUM_RS05250, BPUM_RS05255, BPUM_RS05260, BPUM_RS05265, BPUM_RS05270, BPUM_RS05275, BPUM_RS05820, BPUM_RS06115, BPUM_RS06425, BPUM_RS08345, BPUM_RS11165
Mixed, incl. Peptidyl-serine acetylation, and Siderophore metabolic process: BPUM_RS00855, BPUM_RS00860, BPUM_RS00865, BPUM_RS00870, BPUM_RS02130, BPUM_RS02610, BPUM_RS03055, BPUM_RS03060, BPUM_RS03065, BPUM_RS03735, BPUM_RS03740, BPUM_RS03745, BPUM_RS04810, BPUM_RS05250, BPUM_RS05255, BPUM_RS05260, BPUM_RS05265, BPUM_RS05270, BPUM_RS05275, BPUM_RS05820, BPUM_RS06115, BPUM_RS06425, BPUM_RS08345, BPUM_RS11165
Mixed, incl. Peptidyl-serine acetylation, and Siderophore metabolic process: BPUM_RS02610, BPUM_RS03055, BPUM_RS03060, BPUM_RS03065, BPUM_RS03735, BPUM_RS03740, BPUM_RS03745, BPUM_RS04810, BPUM_RS05250, BPUM_RS05255, BPUM_RS05260, BPUM_RS05265, BPUM_RS05270, BPUM_RS05275, BPUM_RS05820, BPUM_RS06115, BPUM_RS06425, BPUM_RS08345, BPUM_RS11165
Siderophore metabolic process, and Pyridoxal phosphate-dependent decarboxylase: BPUM_RS05250, BPUM_RS05255, BPUM_RS05260, BPUM_RS05265, BPUM_RS05270, BPUM_RS05275
Peptidyl-serine acetylation: BPUM_RS02610, BPUM_RS05820, BPUM_RS06115, BPUM_RS08345, BPUM_RS11165
Mixed, incl. Antibiotic catabolic process, and Phenol-containing compound catabolic process: BPUM_RS00855, BPUM_RS00860, BPUM_RS00865, BPUM_RS00870, BPUM_RS02130
Mixed, incl. AraC-type arabinose-binding/dimerisation domain, and Multi antimicrobial extrusion protein: BPUM_RS05220, BPUM_RS05225, BPUM_RS05230, BPUM_RS05235, BPUM_RS05240
